MapMan bin: Lipid metabolism > lipid trafficking > endoplasmic reticulum-plasma membrane lipid transfer > endoplasmic reticulum-plasma membrane tethering protein (SYTa/b/c)
Species: Cenchrus purpureus
Database: MapMan bin assignment (PLAZA 5.0)
Identifier: 5.8.1.2
Parent bin: Lipid metabolism > lipid trafficking > endoplasmic reticulum-plasma membrane lipid transfer

Genes assigned to this bin (7):
- GWHGAORA007400
- GWHGAORA012117
- GWHGAORA029054
- GWHGAORA037080
- GWHGAORA037112
- GWHGAORA048406
- GWHGAORA057417
